Organism: Lactuca sativa
Source: MapMan bin assignment (PLAZA 5.0)

Genes assigned to this bin (2):
- Lsat_1_v5_gn_3_16220
- Lsat_1_v5_gn_5_163060

MapMan bin: Solute transport > porins > outer membrane porin (OEP40)
Identifier: 24.4.6
Parent bin: Solute transport > porins
